Target: Prcc
Organism: Mus musculus (translated from human by orthology)
Identifier: Q9EQC8

Regulation collected from pathway and interaction resources:
Atr acts on Prcc [SPIKE; PMID 18077418]
Myc (Myc proto-oncogene protein) activates Prcc [SPIKE; PMID 17093053]